Propanoate metabolism in Aeromonas jandaei Riv2
Subsystem of AGORA2 Aeromonas jandaei Riv2, a genome-scale metabolic model of Aeromonas jandaei Riv2, version 2.01. It holds 14 reactions and 24 genes.

1. 3-Hydroxypropionate Dehydrogenase, EC 1.1.1.59
   3-hydroxypropionate + NAD+ <=> H+ + 3-oxopropanoate + NADH  (cytosol)
   Genes: g.239699.CDS.2385

2. 3-Oxopropanoate:NADP+ oxidoreductase (decarboxylating, CoA-acetylating)
   CoA + 3-oxopropanoate + NADP+ <=> H+ + Malonyl-CoA + NADPH  (cytosol)
   Genes: g.239699.CDS.2293 or g.239699.CDS.173

3. Malonyl CoA pyruvate carboxytransferase
   Malonyl-CoA + Pyruvate <=> Acetyl-CoA + Oxaloacetate  (cytosol)
   Genes: g.239699.CDS.2642

4. 2-Methylcitrate Synthase, EC 2.3.3.5
   H2O + Oxaloacetate + Propanoyl-CoA => 2-methylcitrate(3-) + CoA + H+  (cytosol)
   Genes: g.239699.CDS.697 or g.239699.CDS.2421

5. 2-methylcitrate dehydratase, EC 4.2.1.79
   2-methylcitrate(3-) => (Z)-but-2-ene-1,2,3-tricarboxylate + H2O  (cytosol)
   Genes: g.239699.CDS.616

6. 2-Methylisocitrate Dehydratase, EC 4.2.1.99
   (Z)-but-2-ene-1,2,3-tricarboxylate + H2O <=> (2S,3R)-3-hydroxybutane-1,2,3-tricarboxylate  (cytosol)
   Genes: g.239699.CDS.3766

7. methylisocitrate lyase, EC 4.1.3.30
   (2S,3R)-3-hydroxybutane-1,2,3-tricarboxylate <=> Pyruvate + Succinate  (cytosol)
   Genes: g.239699.CDS.941

8. S 2 Methyl 3 oxopropanoyl CoA pyruvate carboxyltransferase
   (S)-methylmalonyl-CoA(5-) + Pyruvate <=> Oxaloacetate + Propanoyl-CoA  (cytosol)
   Genes: g.239699.CDS.2642

9. Phosphate acetyltransferase, EC 2.3.1.8
   phosphate + Propanoyl-CoA => CoA + Propanoyl phosphate  (cytosol)
   Genes: g.239699.CDS.3762

10. Propionate kinase, EC 2.7.2.1
   ADP + Propanoyl phosphate <=> ATP + Propionate  (cytosol)
   Genes: g.239699.CDS.3308 or g.239699.CDS.1061 or g.239699.CDS.3578

11. Acetate Coenzyme A Ligase (ADP-Forming), EC 6.2.1.13
   ATP + CoA + Propionate => ADP + phosphate + Propanoyl-CoA  (cytosol)
   Genes: g.239699.CDS.260 and unknown gene

12. Acetoacetyl Coenzyme A:Acetate Coa-Transferase, EC 6.2.1.16
   Acetoacetate + ATP + CoA => Acetoacetyl-CoA + AMP + Diphosphate  (cytosol)
   Genes: g.239699.CDS.3274 or ((g.239699.CDS.2356 or g.239699.CDS.571 or g.239699.CDS.3197 or g.239699.CDS.1495) and unknown gene)

13. (S)-Methylmalonyl-CoA hydrolase
   H2O + (S)-methylmalonyl-CoA(5-) <=> Methylmalonate + CoA + H+  (cytosol)
   Genes: g.239699.CDS.1424

14. 2-Oxobutanoate formate lyase, EC 2.3.1.54
   2-Oxobutanoate + CoA => Formate + Propanoyl-CoA  (cytosol)
   Genes: g.239699.CDS.1247 or g.239699.CDS.3801 or g.239699.CDS.3859 or g.239699.CDS.2630